soybean saponin I biosynthesis

Organism: Oryza rufipogon
Source: OrufipogonCyc enzyme list, placed on PMN pathways by enzyme name (computationally predicted pathway/genome database)

Reaction steps:
1. (3S)-2,3-epoxy-2,3-dihydrosqualene => β-amyrin (EC 5.4.99.39; RXN-7570)
   no enzyme is linked to this step in the database
2. β-amyrin + a reduced two electron carrier + dioxygen => 24-hydroxy-β-amyrin + an oxidized electron carrier + H2O (EC 1.14.99.43; RXN-8082)
   no enzyme is linked to this step in the database
3. H+ + 24-hydroxy-β-amyrin + NADPH + dioxygen => soyasapogenol B + NADP+ + H2O (EC 1.14.13; RXN-8085)
   no enzyme is linked to this step in the database
4. H+ + β-amyrin + NADPH + dioxygen => sophoradiol + NADP+ + H2O (EC 1.14.13; RXN-8083)
   no enzyme is linked to this step in the database
   follows step 1
5. sophoradiol + a reduced two electron carrier + dioxygen => soyasapogenol B + an oxidized electron carrier + H2O (EC 1.14.99.43; RXN-8084)
   no enzyme is linked to this step in the database
6. UDP-α-D-glucuronate + soyasapogenol B => H+ + UDP + soyasapogenol B-3-O-β-glucuronide (EC 2.4.1.262; RXN-8086)
   no enzyme is linked to this step in the database
   follows step 3
7. UDP-α-D-galactose + soyasapogenol B-3-O-β-glucuronide => H+ + UDP + soyasaponin III (EC 2.4.1.272; RXN-12319)
   enzyme: soyasapogenol B glucuronide galactosyltransferase, encoded by ORUFI03G33830
8. UDP-β-L-rhamnose + soyasaponin III => H+ + UDP + soyasaponin I (EC 2.4.1.273; RXN-12320)
   enzyme: soyasaponin III rhamnosyltransferase, encoded by ORUFI10G00990, ORUFI04G04510, ORUFI02G37890, ORUFI11G23260, ORUFI07G06440, ORUFI07G06470, ORUFI12G17570, ORUFI01G41740, ORUFI03G32260, ORUFI03G32270, ORUFI03G39600

Genes (12): ORUFI03G33830, ORUFI10G00990, ORUFI04G04510, ORUFI02G37890, ORUFI11G23260, ORUFI07G06440, ORUFI07G06470, ORUFI12G17570, ORUFI01G41740, ORUFI03G32260, ORUFI03G32270, ORUFI03G39600

Identifier: PWY-5203
Pathway class: Triterpenoid Biosynthesis
Linked pathways: (3S)-2,3-epoxy-2,3-dihydrosqualene -> α-amyrin biosynthesis -> lupeol biosynthesis -> epoxysqualene biosynthesis
Evidence in the reference record: computational

Summary (from the reference record of this pathway):
General background: Saponins are glycosides of triterpenoid (this pathway) or steroidal aglycones (phytosterol biosynthesis (plants)) with a varying number of sugar side chains. Saponins are especially enriched in plant epidermal cells forming a protective surfactant that forms a soapy froth when mixed with water [PMID 12188349]. Found among a wide variety of plants legumes constitute a major source of saponins [PMID 12644640]. The saponins isolated from soybean and other legumes, also referred to as soyasaponins, are derived from triterpenoid aglycones such as soyasapogenol A, B, E, medicagenic acid, hederagenin and bayogenin which have been identified through metabolic profiling [PMID 11830145]. Saponins possess a number of biological activities that have been intensively investigated over the last few decades. Extracts of plants rich on saponins have been demonstrated to have allelopathic, antiflammatory, hemolytic, cholesterol lowering [PMID 10540988] and anticancer properties [PMID 15134504] but are also known to reduce the digestibility in ruminants [PMID 8726748] [PMID 10552705] and to be generally toxic to cold blooded animals and insects. The diversity in conjugation of saponins increases the biological activity of those compounds compared to their aglycone (sapogenin) complements [PMID 11344312]. In addition, saponin has been successfully tested as a cleaning agent for remediation of heavy metal contaminated soils [PMID 12365835]. However, the physiological significance of saponins in plants remains poorly understood and requires further research. About the pathway: The first committed step in the biosynthesis of triterpenoid saponins is the cyclization of 2,3-oxidosqualene, a common intermediate in the biosynthesis of terpenoids that marks both a branching point for phytosterols and triterpenoid biosyntheses [PMID 11510484] and primary (sterols) and secondary (triterpenoids) metabolism [PMID 9746369]. The reaction is carried out by a specific oxidosqualene cyclase (OSC), i.e. β-amyrin synthase (bAS) that catalyzes the formation of β-amyrin and is inducible upon treatment with methyljasmonate [PMID 12721381]. β-amyrin is the central compound that represents another branch point in the saponin biosynthesis and can be converted into at least five different triterpenoid aglycones in legumes [PMID 12492844].The cyclization of 2,3-oxidosqualene can generate more than 80 different skeleton types leading to tetra- and pentacyclic compounds via multiple (8-10) asymmetric centres in one single enzymatic step [PMID 14751299]. That clearly indicates the high stereospecificity of the enzyme involved in a series of intermediate reactions which mechanism has been thoroughly investigated [PMID 9746369]. The further decoration of β-amyrin towards the synthesis of soyasaponins involves hydroxylation and glycosylation reactions. In analogy to a series of similar oxidative reactions involved in the biosynthesis of brassinosteroids (brassinosteroid biosynthesis I, brassinosteroid biosynthesis II) the involvement of cytochrome P450 dependent monooxygenases have been expected for the formation of soysaponin [PMID 12644640] [PMID 14751299]. Just recently the characterization of a 24-hydroxylase being able to hydroxylate both β-amyrin to form olean-12-ene-3beta,24-diol and sophoradiol to generate soyasapogenol B has been reported [PMID 16478469]. The other steps of the pathway (C-22-hydroxylation) leading to soyasapogenol and/or relevant intermediates are also anticipated to be carried out by cytochrome P450's. The remaining reaction of the pathway concerns the attachment of glucuronic acid to the sapogenin leading to the formation of soyasapogenol B-3-O-β-glucuronide, the first step in a series of glycosylations that have not yet been experimentally distinguished. The catalyzing enzyme UDP-glucuronic acid:soyasapogenol glucuronosyltransferase (UGASGT) has been isolated from Glycine max and remains so far the only characterized glycosylation enzyme in the saponin biosynthesis [PMID 12172845].
